AGORA2 Lachnospiraceae nov ERR1022381: Inositol phosphate metabolism
Organism: Lachnospiraceae nov ERR1022381
6 reactions and 4 genes.
Reactions are grouped by the subsystem they have in other AGORA2 strains.

reaction | equation | compartment | EC | gene rule | PMID
5DGCLURI: 5-deoxy-glucuronate isomerase (EC 5.3.1.-) | 5-Deoxy glucuronic acid <=> 2-deoxy-5-keto-D-gluconic acid | cytoplasm | 5.3.1.30 | ERR1022381.contigs.RAST.CDS.2391 | -
D5KGK: 2-Deoxy-5-Keto-D-gluconate kinase | ATP + 2-deoxy-5-keto-D-gluconic acid => ADP + 6-phosphonato-5-dehydro-2-deoxy-D-gluconate(3-) + H+ | cytoplasm | 2.7.1.92 | ERR1022381.contigs.RAST.CDS.3159 and ERR1022381.contigs.RAST.CDS.2391 | -
MI1PP: Myo-Inositol 1-Phosphatase | H2O + 1D-myo-inositol 1-phosphate(2-) => myo-inositol + phosphate | cytoplasm | 3.1.3.25 | ERR1022381.contigs.RAST.CDS.2263 | -
INS2D: inositol 2 dehydrogenase | myo-inositol + NAD+ => 2-Inosose + H+ + NADH | cytoplasm | 1.1.1.18 | ERR1022381.contigs.RAST.CDS.1460 | -
MI3PP: Myo-Inositol 3-Phosphatase | H2O + 1D-myo-inositol 3-phosphate(2-) => myo-inositol + phosphate | cytoplasm | 3.1.3.25 | ERR1022381.contigs.RAST.CDS.2263 | -
MI4PP: Myo-Inositol 4-Phosphatase | H2O + 1D-myo-inositol 4-phosphate(2-) => myo-inositol + phosphate | cytoplasm | 3.1.3.25 | ERR1022381.contigs.RAST.CDS.2263 | -